Organism: Regulus satrapa. Proteins placed by automatic annotation (unreviewed entries).

Other members. Genes: Plpp5 (REGSAT_R10215, A0A7K4X6B7), Plpp4 (REGSAT_R06452, A0A7K4Y156)

Pathway: phospholipid metabolism (lipid metabolism) in Regulus satrapa.
